L-methionine biosynthesis via de novo pathway in Marinobacterium lutimaris

Class: Amino-acid biosynthesis. Proteins placed by automatic annotation (unreviewed entries).

Sub-pathway: L-homoserine from L-aspartate
Step 1 of 3: aspartate kinase (EC 2.7.2.4). Genes: SAMN05444390_102601 (A0A1H6BDV7)
  L-aspartate + ATP = 4-phospho-L-aspartate + ADP [RHEA:23776]
Step 2 of 3: aspartate-semialdehyde dehydrogenase (EC 1.2.1.11). Genes: asd (SAMN05444390_101462, A0A1H5US61)
  L-aspartate 4-semialdehyde + phosphate + NADP(+) = 4-phospho-L-aspartate + NADPH + H(+) [RHEA:24284]
Step 3 of 3: homoserine dehydrogenase (EC 1.1.1.3). Genes: SAMN05444390_10563 (A0A1H6D5X7)
  L-homoserine + NAD(+) = L-aspartate 4-semialdehyde + NADH + H(+) [RHEA:15757]

Sub-pathway: O-succinyl-L-homoserine from L-homoserine
Step 1 of 1: homoserine O-succinyltransferase (EC 2.3.1.46). Genes: metXS (SAMN05444390_105357, A0A1H6DAW5)
  L-homoserine + succinyl-CoA = O-succinyl-L-homoserine + CoA [RHEA:22008]

Sub-pathway: L-homocysteine from O-succinyl-L-homoserine
Step 1 of 1. Genes: metZ (SAMN05444390_101472, A0A1H5URF0)
  O-succinyl-L-homoserine + hydrogen sulfide = L-homocysteine + succinate [RHEA:27826]

Sub-pathway: L-methionine from L-homocysteine (MetH route)
Step 1 of 1: methionine synthase (EC 2.1.1.13). Genes: SAMN05444390_101551 (A0A1H5UXJ2)
  (6S)-5-methyl-5,6,7,8-tetrahydrofolate + L-homocysteine = (6S)-5,6,7,8-tetrahydrofolate + L-methionine [RHEA:11172]
